# Pentose phosphate pathway - Haemophilus sp. oral taxon 036
KEGG pathway hay00030
Organism: Haemophilus sp. oral taxon 036 (Prokaryotes > Bacteria > other Gammaproteobacteria > Haemophilus)
The steps and any description are KEGG's general ones. This genome's genes are matched to them by orthology.
Class: Metabolism > Carbohydrate metabolism

Pentose phosphate pathway (Pentose phosphate cycle) (module M00004, complete in this genome):
(1) beta-D-Glucose 6-phosphate => D-Glucono-1,5-lactone 6-phosphate. beta-D-Glucose 6-phosphate + NADP+ <=> D-Glucono-1,5-lactone 6-phosphate + NADPH + H+ (R02736, EC 1.1.1.363, 1.1.1.49). Catalysed by glucose-6-phosphate 1-dehydrogenase: C3V42_03610. Alternatively: beta-D-Glucose 6-phosphate + NAD+ <=> D-Glucono-1,5-lactone 6-phosphate + NADH + H+ (R10907, EC 1.1.1.363). Catalysed by glucose-6-phosphate 1-dehydrogenase: C3V42_03610.
(2) D-Glucono-1,5-lactone 6-phosphate => 6-Phospho-D-gluconate. D-Glucono-1,5-lactone 6-phosphate + H2O <=> 6-Phospho-D-gluconate (R02035, EC 3.1.1.31). Catalysed by 6-phosphogluconolactonase: pgl (C3V42_03605).
(3) 6-Phospho-D-gluconate => D-Ribulose 5-phosphate. 6-Phospho-D-gluconate + NADP+ <=> D-Ribulose 5-phosphate + CO2 + NADPH + H+ (R01528, EC 1.1.1.44). Catalysed by 6-phosphogluconate dehydrogenase: C3V42_03585. Alternatively: 6-Phospho-D-gluconate + NAD+ <=> D-Ribulose 5-phosphate + CO2 + NADH + H+ (R10221, EC 1.1.1.343). Catalysed by 6-phosphogluconate dehydrogenase: C3V42_03585.
(4) D-Ribulose 5-phosphate <=> D-Xylulose 5-phosphate (R01529, EC 5.1.3.1). Catalysed by ribulose-phosphate 3-epimerase: C3V42_04535.
(5) From the product of step 3: D-Ribulose 5-phosphate <=> D-Ribose 5-phosphate. D-Ribose 5-phosphate <=> D-Ribulose 5-phosphate (R01056, EC 5.3.1.6). Catalysed by ribose 5-phosphate isomerase A: C3V42_02855.
(6) D-Ribose 5-phosphate + D-Xylulose 5-phosphate <=> Sedoheptulose 7-phosphate + D-Glyceraldehyde 3-phosphate. Sedoheptulose 7-phosphate + D-Glyceraldehyde 3-phosphate <=> D-Ribose 5-phosphate + D-Xylulose 5-phosphate (R01641, EC 2.2.1.1). Catalysed by transketolase: tkt (C3V42_05670).
(7) Sedoheptulose 7-phosphate + D-Glyceraldehyde 3-phosphate <=> D-Erythrose 4-phosphate + D-Fructose 6-phosphate (R08575, EC 2.2.1.2). Catalysed by transaldolase: tal (C3V42_05660).
(8) D-Erythrose 4-phosphate + D-Xylulose 5-phosphate <=> D-Fructose 6-phosphate + D-Glyceraldehyde 3-phosphate. D-Fructose 6-phosphate + D-Glyceraldehyde 3-phosphate <=> D-Erythrose 4-phosphate + D-Xylulose 5-phosphate (R01067, EC 2.2.1.1). Catalysed by transketolase: tkt.
(9) D-Fructose 6-phosphate <=> alpha-D-Glucose 6-phosphate. alpha-D-Glucose 6-phosphate <=> D-Fructose 6-phosphate (R13199, EC 5.3.1.9). Catalysed by glucose-6-phosphate isomerase: C3V42_00855.
(10) alpha-D-Glucose 6-phosphate <=> beta-D-Glucose 6-phosphate (R02739, EC 5.3.1.9). Catalysed by glucose-6-phosphate isomerase: C3V42_00855.

Formaldehyde assimilation, ribulose monophosphate pathway (module M00345, partly present):
(1) D-Ribulose 5-phosphate + Formaldehyde <=> D-arabino-Hex-3-ulose 6-phosphate. Reaction R05338. No gene is listed for this step.
(2) D-arabino-Hex-3-ulose 6-phosphate <=> D-Fructose 6-phosphate. Reaction R05339. No gene is listed for this step.
(3) D-Fructose 6-phosphate => D-Fructose 1,6-bisphosphate. ATP + D-Fructose 6-phosphate <=> ADP + D-Fructose 1,6-bisphosphate (R00756, EC 2.7.1.11). Catalysed by 6-phosphofructokinase 1: pfkA (C3V42_06525).
(4) D-Fructose 1,6-bisphosphate <=> D-Glyceraldehyde 3-phosphate. D-Fructose 1,6-bisphosphate <=> Glycerone phosphate + D-Glyceraldehyde 3-phosphate (R01068, EC 4.1.2.13). Catalysed by fructose-bisphosphate aldolase, class II: C3V42_04845.

Further reactions:
* D-Ribose 5-phosphate <=> 5-Phospho-alpha-D-ribose 1-diphosphate. ATP + D-Ribose 5-phosphate <=> AMP + 5-Phospho-alpha-D-ribose 1-diphosphate (R01049, EC 2.7.6.1). Catalysed by ribose-phosphate pyrophosphokinase: C3V42_07965.
* D-Fructose 1,6-bisphosphate => D-Fructose 6-phosphate. D-Fructose 1,6-bisphosphate + H2O <=> D-Fructose 6-phosphate + Orthophosphate (R00762, EC 3.1.3.11). Catalysed by fructose-1,6-bisphosphatase II: glpX (C3V42_03950); fructose-1,6-bisphosphatase I: C3V42_00865.
* alpha-D-Glucose 6-phosphate <=> beta-D-Fructose 6-phosphate (R02740, EC 5.3.1.9). Catalysed by glucose-6-phosphate isomerase: C3V42_00855.
* 2-Deoxy-D-ribose 5-phosphate <=> D-Glyceraldehyde 3-phosphate. 2-Deoxy-D-ribose 5-phosphate <=> D-Glyceraldehyde 3-phosphate + Acetaldehyde (R01066, EC 4.1.2.4). Catalysed by deoxyribose-phosphate aldolase: C3V42_03560.

Modules complete in this genome:
* Pentose phosphate pathway (Pentose phosphate cycle) (M00004)
* PRPP biosynthesis, ribose-5P => PRPP (M00005)
* Pentose phosphate pathway, oxidative phase, glucose-6P => ribulose-5P (M00006)
* Pentose phosphate pathway, non-oxidative phase, fructose-6P => ribose-5P (M00007)
